Target: Cpq
Organism: Mus musculus (translated from human by orthology)
Identifier: Q9WVJ3
Protein name: Carboxypeptidase Q

Regulation collected from pathway and interaction resources:
- Foxp3 (Forkhead box protein P3) regulates transcription of Cpq [HTRIdb; PMID 20554955]